Cytoskeleton organisation > nuclear dynamics
Citrus clementina, MapMan bin assignment (PLAZA 5.0)

Identifier: 20.4
Parent bin: Cytoskeleton organisation
Child terms with annotated genes: Cytoskeleton organisation > nuclear dynamics > nuclear envelope to cytoskeleton bridging (1); Cytoskeleton organisation > nuclear dynamics > nuclear movement (5); Cytoskeleton organisation > nuclear dynamics > nuclear shape determination (8)

Cytoskeleton organisation > nuclear dynamics > nuclear envelope to cytoskeleton bridging (1):
- LOC18048339 (protein SINE1)

Cytoskeleton organisation > nuclear dynamics > nuclear movement (5):
- LOC18055498 (WPP domain-interacting protein 1)
- LOC18039018 (WPP domain-interacting tail-anchored protein 1)
- Ciclev10003487m.g
- LOC18045025 (WPP domain-interacting tail-anchored protein 2)
- LOC18043015 (SUN domain-containing protein 1)

Cytoskeleton organisation > nuclear dynamics > nuclear shape determination (8):
- LOC18036596 (protein CROWDED NUCLEI 4)
- LOC18037431 (SUN domain-containing protein 3)
- LOC18039142 (protein CROWDED NUCLEI 1)
- LOC18039440 (nuclear envelope-associated protein 2)
- LOC18043499 (protein CROWDED NUCLEI 2)
- LOC18046327 (SUN domain-containing protein 5)
- LOC18049094 (SUN domain-containing protein 4)
- LOC18053874 (protein KAKU4)
